Menaquinone biosynthesis in Agromyces ramosus

Class: Quinol/quinone metabolism. Proteins placed by automatic annotation (unreviewed entries).

Sub-pathway: menaquinol from 1,4-dihydroxy-2-naphthoate
Step 1 of 2: 1,4-dihydroxy-2-naphthoate polyprenyltransferase (EC 2.5.1.74). Genes: menA (EV187_1085, A0A4Q7MJW2)
  an all-trans-polyprenyl diphosphate + 1,4-dihydroxy-2-naphthoate + H(+) = a 2-demethylmenaquinol + CO2 + diphosphate [RHEA:26478]
Step 2 of 2: demethylmenaquinone methyltransferase (EC 2.1.1.163). Genes: menG (EV187_1078, A0A4Q7MK58)
  a 2-demethylmenaquinol + S-adenosyl-L-methionine = a menaquinol + S-adenosyl-L-homocysteine + H(+) [RHEA:42640]

Not placed at a step:
Member: o-succinylbenzoate synthase (EC 4.2.1.113). Genes: menC (EV187_1090, A0A4Q7MK64)
  (1R,6R)-6-hydroxy-2-succinyl-cyclohexa-2,4-diene-1-carboxylate = 2-succinylbenzoate + H2O [RHEA:10196]
Member: 2-succinyl-5-enolpyruvyl-6-hydroxy-3-cyclohexene-1-carboxylic-acid synthase (EC 2.2.1.9). Genes: menD (EV187_1082, A0A4Q7MMA9)
  isochorismate + 2-oxoglutarate + H(+) = 5-enolpyruvoyl-6-hydroxy-2-succinyl-cyclohex-3-ene-1-carboxylate + CO2 [RHEA:25593]
Member: 1,4-dihydroxy-2-naphthoyl-CoA synthase (EC 4.1.3.36). Genes: menB (EV187_1088, A0A4Q7MK68)
  2-succinylbenzoyl-CoA + H(+) = 1,4-dihydroxy-2-naphthoyl-CoA + H2O [RHEA:26562]
Other members. Genes: EV187_0521 (A0A4Q7MIN4)
